Styrene degradation in unclassified Clostridiales 5 (metagenomic species pangenome msp_0976)
Subsystem of Gut microbiome atlas model msp_0976, a genome-scale metabolic model of unclassified Clostridiales 5 (metagenomic species pangenome msp_0976). It holds 3 reactions.
The model file names no subsystems; reactions are grouped by the subsystem or pathway that their identifiers have in BiGG, VMH, KEGG or MetaCyc, so a group may be only a fragment of its pathway.

- Acetate + Lactoyl-CoA <-> Acetyl-CoA + L-Lactate in the cytosol. rxn03798 (EC 2.8.3.1), no gene assigned.
- H2O + Acrylamide -> NH3 + Acrylate in the cytosol. AMID5 (EC 3.5.1.4), no gene assigned.
- NH3 + PACT -> 2 H2O + H+ + Benzyl cyanide in the cytosol. phenylacetonitrile aminohydrolase (EC 3.5.5.1), no gene assigned.